Organism: Streptomyces pluripotens. Proteins placed by automatic annotation (unreviewed entries).

Sub-pathway: D-glyceraldehyde 3-phosphate and beta-D-fructose 6-phosphate from D-ribose 5-phosphate and D-xylulose 5-phosphate (non-oxidative stage)
Step 2 of 3: transaldolase (EC 2.2.1.2). Genes: tal (LK07_07630, A0A221NVU6)
  D-sedoheptulose 7-phosphate + D-glyceraldehyde 3-phosphate = D-erythrose 4-phosphate + beta-D-fructose 6-phosphate [RHEA:17053]

Sub-pathway: D-ribulose 5-phosphate from D-glucose 6-phosphate (oxidative stage)
Step 1 of 3: glucose-6-phosphate dehydrogenase (NADP(+)) (EC 1.1.1.49); glucose-6-phosphate dehydrogenase [NAD(P)(+)] (EC 1.1.1.363). Genes: zwf (LK07_00875, A0A221NS63), zwf (LK07_07635, A0A221NV84), zwf (LK07_29435, A0A221P5E2)
  D-glucose 6-phosphate + NADP(+) = 6-phospho-D-glucono-1,5-lactone + NADPH + H(+) [RHEA:15841]
Step 2 of 3: 6-phosphogluconolactonase (EC 3.1.1.31). Genes: pgl (LK07_07645, A0A221NVD0)
  6-phospho-D-glucono-1,5-lactone + H2O = 6-phospho-D-gluconate + H(+) [RHEA:12556]
Step 3 of 3: phosphogluconate dehydrogenase (NADP(+)-dependent, decarboxylating) (EC 1.1.1.44). Genes: LK07_02865 (A0A221NTA8)
  6-phospho-D-gluconate + NADP(+) = D-ribulose 5-phosphate + CO2 + NADPH [RHEA:10116]

Pathway: pentose phosphate pathway (carbohydrate degradation) in Streptomyces pluripotens.
